One subsystem of AGORA2 Fusobacterium nucleatum subsp animalis 11 3 2, a genome-scale metabolic model of Fusobacterium nucleatum subsp animalis 11 3 2, version 2.01: 20 reactions and 24 genes.

- S-Adenosyl-L-homocysteine + H2O <-> Adenine + S-Ribosyl-L-homocysteine in the cytosol. S-adenosylhomocysteine nucleosidase reversible (EC 3.2.2.9), encoded by HMPREF0401_RS09305 and HMPREF0401_RS09305.
- S-Ribosyl-L-homocysteine -> 4,5-dihydroxy-2,3-pentanedione + L-homocysteine in the cytosol. S-ribosylhomocysteine cleavage enzyme (EC 4.4.1.21), encoded by HMPREF0401_RS10340.
- L-homocysteine + L-serine -> L-cystathionine + H2O in the cytosol. Cystathionine Beta-Synthase (EC 4.2.1.22), encoded by 457403.8.221_5.peg or 457403.8.893_5.peg.
- L-cystathionine + H2O -> L-homocysteine + Ammonium + Pyruvate in the cytosol. cystathionine b-lyase (EC 4.4.1.8), encoded by 457403.8.1575_18.peg.
- 5-Methyltetrahydrofolate + L-homocysteine -> H+ + L-methionine + 5,6,7,8-Tetrahydrofolate in the cytosol. Methionine Synthase (EC 2.1.1.13), encoded by 457403.8.2021.peg or 457403.8.2022.peg.
- ATP + H2O + L-methionine -> S-Adenosyl-L-methionine + phosphate + Diphosphate in the cytosol. Methionine Adenosyltransferase (EC 2.5.1.6), no gene assigned.
- 3 S-Adenosyl-L-methionine <-> 3 5-Methylthioadenosine + 4 H+ + Nicotianamine in the cytosol. S-adenosyl-L-methionine:S-adenosyl-L-methionine 3-amino-3-carboxypropyltransferase, encoded by HMPREF0401_RS08345 or WP_008691613.1 or WP_008692577.1.
- L-Methionine Sulfoxide + Reduced thioredoxin <-> H2O + L-methionine + Oxidized thioredoxin in the cytosol. L-methionine-S-oxide reductase, reversible (EC 1.8.4.13, 1.8.4.14), encoded by HMPREF0401_RS03320 or HMPREF0401_RS11440.
- O-Acetyl-L-serine + Reduced thioredoxin + thiosulfate(2-) <-> Acetate + L-cysteine + H+ + Sulfite + Oxidized thioredoxin in the cytosol. cysteine synthase (Thiosulfate) (EC 2.5.1.47), encoded by HMPREF0401_RS08345 or WP_008692577.1 or WP_008691613.1.
- L-cysteine + H2O -> Hydrogen sulfide + Ammonium + Pyruvate in the cytosol. Cysteine Desulfhydrase (EC 4.4.1.1), encoded by HMPREF0401_RS05100 or WP_008693533.1.
- O-Acetyl-L-serine + Hydrogen sulfide -> Acetate + L-cysteine + H+ in the cytosol. cysteine synthase (EC 2.5.1.47), encoded by 457403.8.221_5.peg or 457403.8.893_5.peg.
- O-Acetyl-L-homoserine + L-cysteine -> Acetate + L-cystathionine + H+ in the cytosol. O-Acetyl-L-homoserine succinate-lyase (adding cysteine) (EC 2.5.1.48), encoded by 457403.8.1574.peg.
- L-cysteine + O-Succinyl-L-homoserine <-> L-cystathionine + H+ + Succinate in the cytosol. O-succinylhomoserine lyase reversible (EC 4.2.99.9), encoded by WP_008693531.1 or HMPREF0401_RS05105.
- H2O + O-Succinyl-L-homoserine <-> 2-Oxobutanoate + H+ + Ammonium + Succinate in the cytosol. O-succinylhomoserine lyase (elimination), reversible (EC 4.2.99.9), encoded by WP_008693531.1 or HMPREF0401_RS05105.
- 3-Sulfolactate <-> H+ + Pyruvate + Sulfite in the cytosol. 3-sulfolactate bisulfite-lyase, encoded by HMPREF0401_RS07295 or RO08_RS02120.
- 3-mercaptopyruvate + Sulfite -> Pyruvate + thiosulfate(2-) in the cytosol. 3-Mercaptopyruvate:Cyanide Sulfurtransferase (EC 2.8.1.2), encoded by HMPREF0401_RS09385.
- 3-Mercaptolactate + NAD+ <-> H+ + 3-mercaptopyruvate + NADH in the cytosol. 3-Mercaptolactate:NAD+ Oxidoreductase (EC 1.1.1.27), encoded by WP_008691750.1 or HMPREF0401_RS11015.
- hydrogen cyanide + 3-mercaptopyruvate -> H+ + Pyruvate + thiocyanate in the cytosol. 3-Mercaptopyruvate Sulfurtransferase (EC 2.8.1.2), encoded by HMPREF0401_RS09385.
- Acetyl-CoA + L-serine -> O-Acetyl-L-serine + CoA in the cytosol. Serine acetyltransferase (EC 2.3.1.30), encoded by 457403.8.2267_1.peg.
- L-serine -> Ammonium + Pyruvate in the cytosol. L-Serine Ammonia-Lyase Ec:4.3.1.17, encoded by HMPREF0401_RS11105 and HMPREF0401_RS11105.

Subsystem: Methionine and cysteine metabolism